# Lipid metabolism > fatty acid biosynthesis > acetyl-CoA carboxylation > polymeric acetyl-CoA carboxylase complex

Organism: Malus domestica
Source: MapMan bin assignment (PLAZA 5.0)

Lipid metabolism > fatty acid biosynthesis > acetyl-CoA carboxylation > polymeric acetyl-CoA carboxylase complex > carboxyltransferase subunit alpha (3):
- MD12G1159600
- MD04G1146400
- MD01G1054300

Lipid metabolism > fatty acid biosynthesis > acetyl-CoA carboxylation > polymeric acetyl-CoA carboxylase complex > BC-BCCP-BADC subcomplex (10):
- MD17G1204600
- MD16G1238600
- MD09G1220700
- MD01G1022300
- MD09G1064200
- MD13G1233600
- MD01G1159900
- MD07G1228300
- MD15G1330100
- MD17G1057500

Identifier: 5.1.3.2
Parent bin: Lipid metabolism > fatty acid biosynthesis > acetyl-CoA carboxylation
Child terms with annotated genes: Lipid metabolism > fatty acid biosynthesis > acetyl-CoA carboxylation > polymeric acetyl-CoA carboxylase complex > carboxyltransferase subunit alpha (3); Lipid metabolism > fatty acid biosynthesis > acetyl-CoA carboxylation > polymeric acetyl-CoA carboxylase complex > BC-BCCP-BADC subcomplex (10)
